Quinolate metabolism in Podarcis muralis

Class: Secondary metabolite metabolism. Proteins placed by automatic annotation (unreviewed entries).

Member: aminocarboxymuconate-semialdehyde decarboxylase (EC 4.1.1.45). Genes: ACMSD (A0A670IEF0)
  (2Z,4Z)-2-amino-3-carboxymuconate 6-semialdehyde + H(+) = 2-aminomuconate 6-semialdehyde + CO2 [RHEA:16557]
